Organism: Streptomyces olivochromogenes. Proteins placed by automatic annotation (unreviewed entries).

Sub-pathway: dimethylallyl diphosphate from (2E)-4-hydroxy-3-methylbutenyl diphosphate
Step 1 of 1: 4-hydroxy-3-methylbut-2-enyl diphosphate reductase (EC 1.17.7.4). Genes: ispH (SO3561_02587, A0A250VA87)
  dimethylallyl diphosphate + 2 oxidized [2Fe-2S]-[ferredoxin] + H2O = (2E)-4-hydroxy-3-methylbut-2-enyl diphosphate + 2 reduced [2Fe-2S]-[ferredoxin] + 2 H(+) [RHEA:24825]
  isopentenyl diphosphate + 2 oxidized [2Fe-2S]-[ferredoxin] + H2O = (2E)-4-hydroxy-3-methylbut-2-enyl diphosphate + 2 reduced [2Fe-2S]-[ferredoxin] + 2 H(+) [RHEA:24488]

Sub-pathway: dimethylallyl diphosphate from isopentenyl diphosphate
Step 1 of 1: isopentenyl-diphosphate Delta-isomerase (EC 5.3.3.2). Genes: idi (SO3561_00526, A0A250V4C6)
  isopentenyl diphosphate = dimethylallyl diphosphate [RHEA:23284]

Pathway: dimethylallyl diphosphate biosynthesis (isoprenoid biosynthesis) in Streptomyces olivochromogenes.
